N(7)-methylguanine-tRNA biosynthesis in Actinokineospora cianjurensis

Class: tRNA modification. Proteins placed by automatic annotation (unreviewed entries).

Member: tRNA (guanine(46)-N(7))-methyltransferase (EC 2.1.1.33). Genes: trmB (CLV68_0767, A0A421B6Y1)
  guanosine(46) in tRNA + S-adenosyl-L-methionine = N(7)-methylguanosine(46) in tRNA + S-adenosyl-L-homocysteine [RHEA:42708]
